Organism: Punica granatum
Source: MapMan bin assignment (PLAZA 5.0)

Genes assigned to this bin (1):
- PGR004G2778

MapMan bin: Protein biosynthesis > organelle machinery > plastidial ribosome > large ribosomal subunit proteome > component psRPL18
Identifier: 17.7.2.1.16
Parent bin: Protein biosynthesis > organelle machinery > plastidial ribosome > large ribosomal subunit proteome
